# Exopolysaccharide biosynthesis - Phytobacter ursingii
KEGG pathway kin00543
Organism: Phytobacter ursingii (Prokaryotes > Bacteria > Enterobacteria > Phytobacter)
Derived from the reference map by orthology, which does not show that the pathway is active here.
Class: Metabolism > Glycan biosynthesis and metabolism

## Genes
- AB182_07865: UDP-glucose lipid carrier transferase [K03606; EC 2.7.8.31]
- AB182_07850: glycosyl transferase [K03208]
- AB182_07830: acyl transferase [K03818; EC 2.3.1.-]
- AB182_07825: colanic acid biosynthesis glycosyl transferase [K13683; EC 2.4.-.-]
- AB182_07815: glycosyl transferase [K13684; EC 2.4.-.-]
- AB182_07810: acyl transferase [K03819; EC 2.3.1.-]
- AB182_07805: glycosyl transferase [K25875]
- AB182_11220: glycosyl transferase [K25875]
- AB182_07880: colanic acid biosynthesis glycosyltransferase WcaL [K16703; EC 2.4.-.-]
- AB182_07875: colanic acid biosynthesis protein [K16710]
- AB182_24255: UDP-phosphate N-acetylglucosaminyl 1-phosphate transferase [K02851; EC 2.7.8.33, 2.7.8.35]
- AB182_24210: UDP-N-acetyl-D-mannosaminuronic acid transferase [K02852; EC 2.4.1.180]
- AB182_24220: 4-alpha-L-fucosyltransferase [K12582; EC 2.4.1.325]
- cysE (AB182_26175): serine acetyltransferase [K00640; EC 2.3.1.30]
